Pathway: Biotin metabolism - Pleionea litopenaei
KEGG pathway plei00780
Organism: Pleionea litopenaei (Prokaryotes > Bacteria > other Gammaproteobacteria > Pleionea)
Derived from the reference map by orthology, which does not show that the pathway is active here.
Class: Metabolism > Metabolism of cofactors and vitamins

Biotin (vitamin H or vitamin B7) is the essential cofactor of biotin-dependent carboxylases, such as pyruvate carboxylase and acetyl-CoA carboxylase. Mammals cannot synthesize biotin, while in bacteria, fungi, and plants it is synthesized from pimelate thioester through different pathways. In E. coli and many organisms, pimelate thioester is derived from malonyl-ACP. The pathway starts with the methylation to malonyl-ACP methyl ester, followed by the fatty acid chain elongation cycle to form pimeloyl-ACP methyl ester, which is then demethylated to form pimeloyl-ACP. Pimeloyl-ACP is converted to biotin through the final four steps in the biotin bicyclic ring assembly, which are conserved among biotin-producing organisms. In B. subtilis, biotin is derived from pimeloyl-ACP formed by oxidative cleavage of long-chain acyl-ACPs. Some bacteria synthesize biotin from pimeloyl-CoA derived from pimelate. Biotin is covalently attached to biotin-dependent carboxylase by biotin protein ligase, also known as holocarboxylase synthase in mammals, to form an active holocarboxylase. After degradation of the biotinylated carboxylase into biocytin, it is further degraded by biotinidase to release free biotin, which is recycled in holocarboxylase synthesis. Biotin is catabolized by beta-oxidation of the valeric acid side chain or oxidation of sulfur in the heterocyclic ring.

[Pimeloyl-ACP biosynthesis, BioC-BioH pathway, malonyl-ACP => pimeloyl-ACP (module M00572, partly present)]
Step 1: Malonyl-[acyl-carrier protein] => Malonyl-[acp] methyl ester. S-Adenosyl-L-methionine + Malonyl-[acyl-carrier protein] <=> S-Adenosyl-L-homocysteine + Malonyl-[acp] methyl ester (R09543, EC 2.1.1.197). Catalysed by malonyl-CoA O-methyltransferase: bioC (Q9312_09770).
Step 2: Malonyl-[acp] methyl ester => 3-Ketoglutaryl-[acp] methyl ester. Malonyl-[acp] methyl ester + Malonyl-[acyl-carrier protein] <=> 3-Ketoglutaryl-[acp] methyl ester + CO2 + Acyl-carrier protein (R10115, EC 2.3.1.179, 2.3.1.41). Catalysed by 3-oxoacyl-[acyl-carrier-protein] synthase I: fabB (Q9312_00795); 3-oxoacyl-[acyl-carrier-protein] synthase II: fabF (Q9312_02070), fabF (Q9312_05160).
Step 3: 3-Ketoglutaryl-[acp] methyl ester => 3-Hydroxyglutaryl-[acp] methyl ester. 3-Ketoglutaryl-[acp] methyl ester + NADPH + H+ <=> 3-Hydroxyglutaryl-[acp] methyl ester + NADP+ (R10116, EC 1.1.1.100). Catalysed by 3-oxoacyl-[acyl-carrier protein] reductase: fabG (Q9312_02060), Q9312_05385, Q9312_09555.
Step 4: 3-Hydroxyglutaryl-[acp] methyl ester => Enoylglutaryl-[acp] methyl ester. 3-Hydroxyglutaryl-[acp] methyl ester <=> Enoylglutaryl-[acp] methyl ester + H2O (R10117, EC 4.2.1.59). Catalysed by 3-hydroxyacyl-[acyl-carrier-protein] dehydratase: fabZ (Q9312_17275).
Step 5: Enoylglutaryl-[acp] methyl ester => Glutaryl-[acp] methyl ester. Reaction R10118. No gene is listed for this step.
Step 6: Glutaryl-[acp] methyl ester => 3-Ketopimeloyl-[acp] methyl ester. Glutaryl-[acp] methyl ester + Malonyl-[acyl-carrier protein] <=> 3-Ketopimeloyl-[acp] methyl ester + CO2 + Acyl-carrier protein (R10119, EC 2.3.1.179, 2.3.1.41). Catalysed by 3-oxoacyl-[acyl-carrier-protein] synthase I: fabB; 3-oxoacyl-[acyl-carrier-protein] synthase II: fabF.
Step 7: 3-Ketopimeloyl-[acp] methyl ester => 3-Hydroxypimeloyl-[acp] methyl ester. 3-Ketopimeloyl-[acp] methyl ester + NADPH + H+ <=> 3-Hydroxypimeloyl-[acp] methyl ester + NADP+ (R10120, EC 1.1.1.100). Catalysed by 3-oxoacyl-[acyl-carrier protein] reductase: fabG, Q9312_05385, Q9312_09555.
Step 8: 3-Hydroxypimeloyl-[acp] methyl ester => Enoylpimeloyl-[acp] methyl ester. 3-Hydroxypimeloyl-[acp] methyl ester <=> Enoylpimeloyl-[acp] methyl ester + H2O (R10121, EC 4.2.1.59). Catalysed by 3-hydroxyacyl-[acyl-carrier-protein] dehydratase: fabZ.
Step 9: Enoylpimeloyl-[acp] methyl ester => Pimeloyl-[acyl-carrier protein] methyl ester. Reaction R10122. No gene is listed for this step.
Step 10: Pimeloyl-[acyl-carrier protein] methyl ester => Pimeloyl-[acyl-carrier protein]. Pimeloyl-[acyl-carrier protein] methyl ester + H2O <=> Pimeloyl-[acyl-carrier protein] + Methanol (R09725, EC 3.1.1.85). Catalysed by pimeloyl-[acyl-carrier protein] methyl ester esterase: bioH (Q9312_09780).

[Biotin biosynthesis, pimeloyl-ACP/CoA => biotin (module M00123, partly present)]
Step 1: Pimeloyl-[acyl-carrier protein] => 8-Amino-7-oxononanoate. Pimeloyl-[acyl-carrier protein] + L-Alanine <=> 8-Amino-7-oxononanoate + Acyl-carrier protein + CO2 (R10124, EC 2.3.1.47). Catalysed by 8-amino-7-oxononanoate synthase: Q9312_09785.
Step 2: New starting compound: Pimeloyl-CoA => 8-Amino-7-oxononanoate. Pimeloyl-CoA + L-Alanine <=> 8-Amino-7-oxononanoate + CoA + CO2 (R03210, EC 2.3.1.47). Catalysed by 8-amino-7-oxononanoate synthase: Q9312_09785.
Step 3: 8-Amino-7-oxononanoate => 7,8-Diaminononanoate. S-Adenosyl-L-methionine + 8-Amino-7-oxononanoate <=> S-Adenosyl-4-methylthio-2-oxobutanoate + 7,8-Diaminononanoate (R03231, EC 2.6.1.62). Catalysed by adenosylmethionine---8-amino-7-oxononanoate aminotransferase: Q9312_13500.
Step 4: 7,8-Diaminononanoate => Dethiobiotin. ATP + 7,8-Diaminononanoate + CO2 <=> ADP + Orthophosphate + Dethiobiotin (R03182, EC 6.3.3.3). Catalysed by dethiobiotin synthetase: bioD (Q9312_09765).
Step 5: Dethiobiotin => Biotin. Reaction R01078. No gene is listed for this step.

[Further reactions]
8-Amino-7-(carboxyamino)nonanoate => Dethiobiotin. 8-Amino-7-(carboxyamino)nonanoate + ATP <=> Dethiobiotin + ADP + Orthophosphate (R12934, EC 6.3.3.3). Catalysed by dethiobiotin synthetase: bioD.
Biotin => Biotinyl-5'-AMP. ATP + Biotin <=> Diphosphate + Biotinyl-5'-AMP (R01074, EC 6.3.4.15). Catalysed by BirA family transcriptional regulator, biotin operon repressor / biotin---[acetyl-CoA-carboxylase] ligase: birA (Q9312_09390).
Biotinyl-5'-AMP => Holo-[carboxylase]. Biotinyl-5'-AMP + Apo-[carboxylase] <=> AMP + Holo-[carboxylase] (R05145, EC 6.3.4.15). Catalysed by BirA family transcriptional regulator, biotin operon repressor / biotin---[acetyl-CoA-carboxylase] ligase: birA.

[Compounds on the reference map, across all species]
L-Lysine; Urea; Biotin; 7,8-Diaminononanoate; Pimeloyl-CoA; 8-Amino-7-oxononanoate; Malonyl-[acyl-carrier protein]; Biotinyl-CoA; Dethiobiotin; Pimelate; Biocytin; Biotinyl-5'-AMP; Holo-[carboxylase]; Malonyl-[acp] methyl ester; Pimeloyl-[acyl-carrier protein]; Pimeloyl-[acyl-carrier protein] methyl ester; 3-Ketoglutaryl-[acp] methyl ester; 3-Hydroxyglutaryl-[acp] methyl ester; Enoylglutaryl-[acp] methyl ester; Glutaryl-[acp] methyl ester; 3-Ketopimeloyl-[acp] methyl ester; 3-Hydroxypimeloyl-[acp] methyl ester; Enoylpimeloyl-[acp] methyl ester; Bisnorbiotin; Tetranorbiotin; Biotin sulfoxide; Biotin sulfone; Long-chain acyl-[acyl-carrier protein]; 8-Amino-7-(carboxyamino)nonanoate

[Related pathways]
Fatty acid biosynthesis; Lysine degradation
